FMN biosynthesis in Rubellimicrobium thermophilum DSM 16684

Class: Cofactor biosynthesis. Proteins placed by automatic annotation (unreviewed entries).

Sub-pathway: FMN from riboflavin (ATP route)
Step 1 of 1: riboflavin kinase (EC 2.7.1.26); FAD synthase (EC 2.7.7.2). Genes: ruthe_00725 (S9R0Y3)
  riboflavin + ATP = FMN + ADP + H(+) [RHEA:14357]
  FMN + ATP + H(+) = FAD + diphosphate [RHEA:17237]
